L-phenylalanine biosynthesis in Candidatus Nitrososphaera evergladensis SR1

Class: Amino-acid biosynthesis. Proteins placed by automatic annotation (unreviewed entries).

Sub-pathway: phenylpyruvate from prephenate
Step 1 of 1: prephenate dehydratase (EC 4.2.1.51). Genes: NTE_03210 (A0A075N1A0)
  prephenate + H(+) = 3-phenylpyruvate + CO2 + H2O [RHEA:21648]
